# O-Antigen repeat unit biosynthesis - Carboxydothermus hydrogenoformans
KEGG pathway chy00542
Organism: Carboxydothermus hydrogenoformans (Prokaryotes > Bacteria > Clostridia > Carboxydothermus)
Derived from the reference map by orthology, which does not show that the pathway is active here.
Class: Metabolism > Glycan biosynthesis and metabolism

O-antigen is a repetitive glycan polymer synthesized as the most variable part in the lipopolysaccharide (LPS) biosynthesis (map00541). Structural diversity of O-antigen repeat units results from genetic diversity as summarized here for completely sequenced Escherichia coli genomes, many of which are for pathogenic strains.

Genes:
  tagO (CHY_2588): undecaprenyl-phosphate N-acetylglucosaminyl 1-phosphate transferase [K02851; EC 2.7.8.33, 2.7.8.35]
